Pathway: Integrated stress response (ISR) signaling pathway - Halalkalicoccus jeotgali
KEGG pathway hje04156
Organism: Halalkalicoccus jeotgali (Prokaryotes > Archaea > Methanobacteriota > Halalkalicoccus)
Derived from the reference map by orthology, which does not show that the pathway is active here.
Class: Cellular Processes > Cell growth and death

[Genes]
HacjB3_12075: translation initiation factor IF-2 subunit alpha [K03237]
HacjB3_14680: Translation initiation factor IF2/IF5 [K03238]
HacjB3_03915: translation initiation factor IF-2 subunit gamma [K03242]
HacjB3_t15320: tRNA-OTHER [K14230]
HacjB3_t15338: tRNA-Met [K14230]
dnaK (HacjB3_12500): molecular chaperone DnaK [K04043]
HacjB3_00205: thermosome [K04077; EC 5.6.1.7]
HacjB3_03710: thermosome [K04077; EC 5.6.1.7]
HacjB3_14255: thermosome alpha subunit [K04077; EC 5.6.1.7]
